Chorismate biosynthesis in Petrotoga mexicana DSM 14811

Class: Metabolic intermediate biosynthesis. Proteins placed by automatic annotation (unreviewed entries).

Sub-pathway: chorismate from D-erythrose 4-phosphate and phosphoenolpyruvate
Step 3 of 7: 3-dehydroquinate dehydratase (EC 4.2.1.10). Genes: aroQ (X927_00365, A0A2K1PFF4)
  3-dehydroquinate = 3-dehydroshikimate + H2O [RHEA:21096]
Step 4 of 7: shikimate dehydrogenase (NADP(+)) (EC 1.1.1.25). Genes: aroE (X927_00350, A0A2K1PFF2)
  shikimate + NADP(+) = 3-dehydroshikimate + NADPH + H(+) [RHEA:17737]
Step 5 of 7: shikimate kinase (EC 2.7.1.71). Genes: aroK (X927_00360, A0A2K1PFG5)
  shikimate + ATP = 3-phosphoshikimate + ADP + H(+) [RHEA:13121]
Step 6 of 7: 3-phosphoshikimate 1-carboxyvinyltransferase (EC 2.5.1.19). Genes: aroA (X927_00345, A0A2K1PFE4)
  3-phosphoshikimate + phosphoenolpyruvate = 5-O-(1-carboxyvinyl)-3-phosphoshikimate + phosphate [RHEA:21256]

Not placed at a step:
Other members. Genes: X927_00355 (A0A2K1PFD2)
